Glycine, serine, alanine, and threonine metabolism in Anaerotruncus colihominis ERR2221105
Subsystem of AGORA2 Anaerotruncus colihominis ERR2221105, a genome-scale metabolic model of Anaerotruncus colihominis ERR2221105, version 2.01. It holds 14 reactions and 19 genes.

1. aspartate kinase, irreversible (ASPKi)
   L-aspartate + ATP => 4-Phospho-L-aspartate + ADP  (cytosol)
   Genes: ERR2221105.contigs.RAST.CDS.1903 or ERR2221105.contigs.RAST.CDS.3293

2. aspartate-semialdehyde dehydrogenase (ASAD), EC 1.2.1.11
   L-Aspartate 4-semialdehyde + NADP+ + phosphate <=> 4-Phospho-L-aspartate + H+ + NADPH  (cytosol)
   Genes: ERR2221105.contigs.RAST.CDS.1907

3. Choline sulfate sulfohydrolase (CHOLSH), EC 3.1.6.6
   Choline sulfate + H2O => Choline + H+ + sulfate  (cytosol)
   Genes: ERR2221105.contigs.RAST.CDS.3748

4. glycine-cleavage complex (GCCc), EC 1.8.1.4
   Dihydrolipolprotein + NAD+ => H+ + Lipoylprotein + NADH  (cytosol)
   Genes: ERR2221105.contigs.RAST.CDS.1114

5. Glycine Hydroxymethyltransferase, Reversible (GHMT2r), EC 2.1.2.1
   L-serine + 5,6,7,8-Tetrahydrofolate <=> Glycine + H2O + 5,10-Methylenetetrahydrofolate  (cytosol)
   Genes: ERR2221105.contigs.RAST.CDS.691

6. Threonine Aldolase (THRAr), EC 4.1.2.5
   L-threonine <=> Acetaldehyde + Glycine  (cytosol)
   Genes: ERR2221105.contigs.RAST.CDS.3843

7. homoserine dehydrogenase (NADH) (HSDx), EC 1.1.1.3
   L-homoserine + NAD+ <=> L-Aspartate 4-semialdehyde + H+ + NADH  (cytosol)
   Genes: ERR2221105.contigs.RAST.CDS.3295

8. homoserine dehydrogenase (NADPH) (HSDy), EC 1.1.1.3
   L-homoserine + NADP+ <=> L-Aspartate 4-semialdehyde + H+ + NADPH  (cytosol)
   Genes: ERR2221105.contigs.RAST.CDS.3295

9. homoserine kinase (HSK), EC 2.7.1.39
   ATP + L-homoserine => ADP + H+ + O-phosphonato-L-homoserine(2-)  (cytosol)
   Genes: ERR2221105.contigs.RAST.CDS.3294

10. Threonine Synthase (THRS), EC 4.2.3.1
   H2O + O-phosphonato-L-homoserine(2-) => phosphate + L-threonine  (cytosol)
   Genes: ERR2221105.contigs.RAST.CDS.1464

11. L-Threonine Deaminase (THRD_L), EC 4.3.1.19
   L-threonine => 2-Oxobutanoate + Ammonium  (cytosol)
   Genes: ERR2221105.contigs.RAST.CDS.1259

12. 3-Phospho-D-glycerateNAD+ 2-oxidoreductase (PGCDr), EC 1.1.1.95
   3-Phospho-D-glycerate + NAD+ <=> 3-phosphonatooxypyruvate(3-) + H+ + NADH  (cytosol)
   Genes: ERR2221105.contigs.RAST.CDS.3181 or ERR2221105.contigs.RAST.CDS.3289 or ERR2221105.contigs.RAST.CDS.746 or ERR2221105.contigs.RAST.CDS.2472 or ERR2221105.contigs.RAST.CDS.250 or ERR2221105.contigs.RAST.CDS.3614

13. Phosphoserine Transaminase (PSERT), EC 2.6.1.52
   3-phosphonatooxypyruvate(3-) + L-glutamate => 2-Oxoglutarate + O-Phospho-L-serine  (cytosol)
   Genes: ERR2221105.contigs.RAST.CDS.3182

14. d_Serine deaminase (SERD_D), EC 4.3.1.18
   D-serine => Ammonium + Pyruvate  (cytosol)
   Genes: ERR2221105.contigs.RAST.CDS.2131

Genes: ERR2221105.contigs.RAST.CDS.1907, ERR2221105.contigs.RAST.CDS.1903, ERR2221105.contigs.RAST.CDS.3293, ERR2221105.contigs.RAST.CDS.3748, ERR2221105.contigs.RAST.CDS.1114, ERR2221105.contigs.RAST.CDS.691, ERR2221105.contigs.RAST.CDS.3295, ERR2221105.contigs.RAST.CDS.3294, ERR2221105.contigs.RAST.CDS.3181, ERR2221105.contigs.RAST.CDS.3289, ERR2221105.contigs.RAST.CDS.746, ERR2221105.contigs.RAST.CDS.2472, ERR2221105.contigs.RAST.CDS.250, ERR2221105.contigs.RAST.CDS.3614, ERR2221105.contigs.RAST.CDS.3182, ERR2221105.contigs.RAST.CDS.2131, ERR2221105.contigs.RAST.CDS.3843, ERR2221105.contigs.RAST.CDS.1259, ERR2221105.contigs.RAST.CDS.1464